S-adenosyl-L-methionine biosynthesis in Sulfitobacter noctilucicola

Class: Amino-acid biosynthesis. Proteins placed by automatic annotation (unreviewed entries).

Sub-pathway: S-adenosyl-L-methionine from L-methionine
Step 1 of 1: methionine adenosyltransferase (EC 2.5.1.6). Genes: metK (GGR93_001342, A0A7W6M733)
  L-methionine + ATP + H2O = S-adenosyl-L-methionine + phosphate + diphosphate [RHEA:21080]
